Fatty acid beta-oxidation in Trichomalopsis sarcophagae

Class: Lipid metabolism. Proteins placed by automatic annotation (unreviewed entries).

Member: carnitine O-palmitoyltransferase (EC 2.3.1.21). Genes: TSAR_004792 (A0A232FDJ0)
  (R)-carnitine + hexadecanoyl-CoA = O-hexadecanoyl-(R)-carnitine + CoA [RHEA:12661]
Member: enoyl-CoA hydratase (EC 4.2.1.17); 3-hydroxyacyl-CoA dehydrogenase (EC 1.1.1.35); long-chain-3-hydroxyacyl-CoA dehydrogenase (EC 1.1.1.211). Genes: TSAR_004117 (A0A232F6Y9)
  a (3S)-3-hydroxyacyl-CoA = a (2E)-enoyl-CoA + H2O [RHEA:16105]
  a (3S)-3-hydroxyacyl-CoA + NAD(+) = a 3-oxoacyl-CoA + NADH + H(+) [RHEA:22432]
  a 4-saturated-(3S)-3-hydroxyacyl-CoA = a (3E)-enoyl-CoA + H2O [RHEA:20724]
  (3S)-hydroxyhexadecanoyl-CoA + NAD(+) = 3-oxohexadecanoyl-CoA + NADH + H(+) [RHEA:31159]
  (3S)-hydroxydecanoyl-CoA + NAD(+) = 3-oxodecanoyl-CoA + NADH + H(+) [RHEA:31187]
  (3S)-hydroxyhexadecanoyl-CoA = (2E)-hexadecenoyl-CoA + H2O [RHEA:31163]
  (3S)-hydroxyoctanoyl-CoA + NAD(+) = 3-oxooctanoyl-CoA + NADH + H(+) [RHEA:31195]
  (3S)-3-hydroxydodecanoyl-CoA = (2E)-dodecenoyl-CoA + H2O [RHEA:31075]
  (3S)-3-hydroxydodecanoyl-CoA + NAD(+) = 3-oxododecanoyl-CoA + NADH + H(+) [RHEA:31179]
  (3S)-hydroxytetradecanoyl-CoA + NAD(+) = 3-oxotetradecanoyl-CoA + NADH + H(+) [RHEA:31167]
  (3S)-hydroxyoctanoyl-CoA = (2E)-octenoyl-CoA + H2O [RHEA:31199]
  1'-[1,2-di-(9Z,12Z-octadecadienoyl)-sn-glycero-3-phospho]-3'-[1-(9Z,12Z-octadecadienoyl)-sn-glycero-3-phospho]-glycerol + (9Z)-octadecenoyl-CoA = 1'-[1,2-di-(9Z,12Z-octadecadienoyl)-sn-glycero-3-phospho]-3'-[1-(9Z,12Z-octadecadienoyl)-2-(9Z-octadecenoyl)-sn-glycero-3-phospho]-glycerol + CoA [RHEA:43676]
  1'-[1,2-di-(9Z,12Z-octadecadienoyl)-sn-glycero-3-phospho]-3'-[1-(9Z,12Z-octadecadienoyl)-sn-glycero-3-phospho]-glycerol + hexadecanoyl-CoA = 1'-[1,2-di-(9Z,12Z-octadecadienoyl)-sn-glycero-3-phospho]-3'-[1-(9Z,12Z-octadecadienoyl)-2-hexadecanoyl-sn-glycero-3-phospho]-glycerol + CoA [RHEA:43680]
  a long-chain (3S)-3-hydroxy fatty acyl-CoA + NAD(+) = a long-chain 3-oxo-fatty acyl-CoA + NADH + H(+) [RHEA:52656]
  1'-[1,2-di-(9Z,12Z-octadecadienoyl)-sn-glycero-3-phospho]-3'-[1-(9Z,12Z-octadecadienoyl)-sn-glycero-3-phospho]-glycerol + (9Z,12Z)-octadecadienoyl-CoA = 1',3'-bis-[1,2-di-(9Z,12Z-octadecadienoyl)-sn-glycero-3-phospho]-glycerol + CoA [RHEA:43672]
Member. Genes: TSAR_008594 (A0A232F9D9)
  4,8-dimethylnonanoyl-CoA + (R)-carnitine = O-4,8-dimethylnonanoyl-(R)-carnitine + CoA [RHEA:44860]
Member. Genes: TSAR_010176 (A0A232F5K1)
  (3E,5Z)-octadienoyl-CoA = (2E,4E)-octadienoyl-CoA [RHEA:45244]
  (3E,5Z,8Z,11Z,14Z)-eicosapentaenoyl-CoA = (2E,4E,8Z,11Z,14Z)-eicosapentaenoyl-CoA [RHEA:45224]
Other members. Genes: TSAR_004137 (A0A232FAS5)
